(S)-3-hydroxy-3-methylglutaryl-CoA degradation in Sporothrix brasiliensis 5110

Class: Metabolic intermediate metabolism. Proteins placed by automatic annotation (unreviewed entries).

Sub-pathway: acetoacetate from (S)-3-hydroxy-3-methylglutaryl-CoA
Step 1 of 1: hydroxymethylglutaryl-CoA lyase (EC 4.1.3.4). Genes: SPBR_00689 (A0A0C2FI65)
  (3S)-3-hydroxy-3-methylglutaryl-CoA = acetoacetate + acetyl-CoA [RHEA:24404]
